Fructose and mannose metabolism - Dolichospermum sp. UHCC 0315A
KEGG pathway dou00051
Organism: Dolichospermum sp. UHCC 0315A (Prokaryotes > Bacteria > Cyanobacteriota > Dolichospermum)
Derived from the reference map by orthology, which does not show that the pathway is active here.
Class: Metabolism > Carbohydrate metabolism

## GDP-Man biosynthesis, Fru-6P => GDP-Man (module M01000, complete in this genome)
Step 1: D-Fructose 6-phosphate <=> D-Mannose 6-phosphate. D-Mannose 6-phosphate <=> D-Fructose 6-phosphate (R00772, EC 5.3.1.8). Catalysed by mannose-6-phosphate isomerase: algA_2 (BMF77_02712).
Step 2: D-Mannose 6-phosphate <=> D-Mannose 1-phosphate (R01818, EC 5.4.2.8). Catalysed by mannose-1-phosphate guanylyltransferase / phosphomannomutase: hddC_2 (BMF77_00601).
Step 3: D-Mannose 1-phosphate => GDP-mannose. GTP + D-Mannose 1-phosphate <=> Diphosphate + GDP-mannose (R00885, EC 2.7.7.13). Catalysed by mannose-1-phosphate guanylyltransferase: hddC_1 (BMF77_00249); mannose-1-phosphate guanylyltransferase: algA_1 (BMF77_00149); mannose-1-phosphate guanylyltransferase / phosphomannomutase: hddC_2.

## GDP-L-Fuc biosynthesis, GDP-Man => GDP-L-Fuc (module M01016, complete in this genome)
Step 1: GDP-mannose => GDP-4-dehydro-6-deoxy-D-mannose. GDP-mannose <=> GDP-4-dehydro-6-deoxy-D-mannose + H2O (R00888, EC 4.2.1.47). Catalysed by GDPmannose 4,6-dehydratase: gmd_1 (BMF77_02378), gmd_2 (BMF77_03130).
Step 2: GDP-4-dehydro-6-deoxy-D-mannose => GDP-L-fucose. GDP-L-fucose + NADP+ <=> GDP-4-dehydro-6-deoxy-D-mannose + NADPH + H+ (R05692, EC 1.1.1.271). Catalysed by GDP-L-fucose synthase: fcl (BMF77_02377).

## Further reactions
  D-Fructose => D-Fructose 6-phosphate. ATP + D-Fructose <=> ADP + D-Fructose 6-phosphate (R00760, EC 2.7.1.4). Catalysed by fructokinase: iolC (BMF77_01294).
  D-Fructose 6-phosphate => D-Fructose 1,6-bisphosphate. ATP + D-Fructose 6-phosphate <=> ADP + D-Fructose 1,6-bisphosphate (R00756, EC 2.7.1.11). Catalysed by ATP-dependent phosphofructokinase / diphosphate-dependent phosphofructokinase: pfp (BMF77_00529).
  D-Fructose 1,6-bisphosphate => D-Fructose 6-phosphate. D-Fructose 1,6-bisphosphate + H2O <=> D-Fructose 6-phosphate + Orthophosphate (R00762, EC 3.1.3.11). Catalysed by fructose-1,6-bisphosphatase I: fbp_1 (BMF77_01615); fructose-1,6-bisphosphatase II / sedoheptulose-1,7-bisphosphatase: BMF77_03545.
  D-Fructose 6-phosphate <=> D-Fructose 1,6-bisphosphate. Diphosphate + D-Fructose 6-phosphate <=> Orthophosphate + D-Fructose 1,6-bisphosphate (R00764, EC 2.7.1.90). Catalysed by ATP-dependent phosphofructokinase / diphosphate-dependent phosphofructokinase: pfp.
  D-Fructose 1,6-bisphosphate <=> D-Glyceraldehyde 3-phosphate. D-Fructose 1,6-bisphosphate <=> Glycerone phosphate + D-Glyceraldehyde 3-phosphate (R01068, EC 4.1.2.13). Catalysed by fructose-bisphosphate aldolase, class II: fda (BMF77_03070).
  D-Glyceraldehyde 3-phosphate <=> Glycerone phosphate (R01015, EC 5.3.1.1). Catalysed by triosephosphate isomerase (TIM): tpiA (BMF77_03260).
  D-Fructose 1-phosphate <=> Glycerone phosphate + D-Glyceraldehyde (R02568, EC 4.1.2.13). Catalysed by fructose-bisphosphate aldolase, class II: fda.
  1,4-beta-D-Mannan => D-Mannose. 1,4-beta-D-Mannan + (n-1) H2O <=> n D-Mannose (R01332, EC 3.2.1.78). Catalysed by mannan endo-1,4-beta-mannosidase: BMF77_04383.
  D-Sorbitol <=> D-Fructose. D-Sorbitol + NAD+ <=> D-Fructose + NADH + H+ (R00875, EC 1.1.1.14). Catalysed by L-iditol 2-dehydrogenase: gutB_1 (BMF77_02641), gutB_2 (BMF77_04239).

## Modules complete in this genome
  GDP-L-Fuc biosynthesis, GDP-Man => GDP-L-Fuc (M01016)
  GDP-Man biosynthesis, Fru-6P => GDP-Man (M01000)
